superpathway of pyrimidine ribonucleotides de novo biosynthesis

Organism: Sorghum bicolor
Source: SorghumBicolorCyc table of 20230103 (computationally predicted pathway/genome database)

Steps:
[UMP biosynthesis I]
1. 2 ATP + L-glutamine + hydrogen carbonate + H2O => L-glutamate + carbamoyl phosphate + 2 ADP + phosphate + 2 H+ (EC 6.3.5.5; CARBPSYN-RXN)
   enzyme: carbamoyl phosphate synthetase, encoded by Sobic.003G193700, Sobic.004G265900, Sobic.007G104300
2. L-aspartate + carbamoyl phosphate => H+ + N-carbamoyl-L-aspartate + phosphate (EC 2.1.3.2; ASPCARBTRANS-RXN)
   enzyme: aspartate carbamoyltransferase, encoded by Sobic.007G092200
3. H+ + N-carbamoyl-L-aspartate => (S)-dihydroorotate + H2O (EC 3.5.2.3; DIHYDROOROT-RXN)
   enzyme: dihydroorotase, encoded by Sobic.003G294100, Sobic.006G194150
4. an electron-transfer quinone + (S)-dihydroorotate [in] => an electron-transfer quinol + orotate [in] (EC 1.3.5.2; DIHYDROOROTATE-DEHYDROGENASE-RXN; location: inner membrane (sensu Gram-negative Bacteria))
   enzyme: dihydroorotate dehydrogenase, encoded by Sobic.006G266200
5. 5-phospho-α-D-ribose 1-diphosphate + orotate => orotidine 5'-phosphate + diphosphate (EC 2.4.2.10; OROPRIBTRANS-RXN)
   enzyme: orotate phosphoribosyltransferase, encoded by Sobic.003G427300, Sobic.003G427200, Sobic.001G327500, Sobic.002G413750
6. orotidine 5'-phosphate + H+ => UMP + CO2 (EC 4.1.1.23; OROTPDECARB-RXN)
   enzyme: orotidine-5'-phosphate decarboxylase, encoded by Sobic.003G427300, Sobic.003G427200, Sobic.001G327500, Sobic.002G413750
[UTP and CTP de novo biosynthesis]
7. ATP + UMP => ADP + UDP (EC 2.7.4.22, 2.7.4.14; RXN-12002)
   enzyme: UMP kinase, encoded by Sobic.010G007500, Sobic.003G439600, Sobic.004G318100, Sobic.007G223100, Sobic.006G003300, Sobic.006G065800
8. ATP + UDP => ADP + UTP (EC 2.7.4.6; UDPKIN-RXN)
   no enzyme is linked to this step in the database
9. ATP + UTP + L-glutamine + H2O => 2 H+ + ADP + phosphate + CTP + L-glutamate (EC 6.3.4.2; CTPSYN-RXN)
   enzyme: CTP synthetase, encoded by Sobic.008G127100, Sobic.009G239301, Sobic.009G239500, Sobic.003G017300, Sobic.003G241000, Sobic.003G221200

Genes (23): Sobic.003G193700, Sobic.004G265900, Sobic.007G104300, Sobic.007G092200, Sobic.003G294100, Sobic.006G194150, Sobic.006G266200, Sobic.003G427300, Sobic.003G427200, Sobic.001G327500, Sobic.002G413750, Sobic.010G007500, Sobic.003G439600, Sobic.004G318100, Sobic.007G223100, Sobic.006G003300, Sobic.006G065800, Sobic.008G127100, Sobic.009G239301, Sobic.009G239500, Sobic.003G017300, Sobic.003G241000, Sobic.003G221200

Identifier: PWY0-162
Synonyms: pyrimidine biosynthesis
Pathway class: Pyrimidine Ribonucleotide De Novo Biosynthesis
Part of: superpathway of pyrimidine deoxyribonucleotides de novo biosynthesis
Sub-pathways: UTP and CTP de novo biosynthesis; UMP biosynthesis I
Linked pathways: L-glutamine -> L-glutamine biosynthesis I; L-aspartate -> L-aspartate biosynthesis; CTP -> UTP and CTP dephosphorylation I -> pyrimidine deoxyribonucleotides de novo biosynthesis I
Evidence in the reference record: computational

Summary (from the reference record of this pathway):
General Background Pyrimidine and purine nucleoside triphosphates are the activated precursors of DNA and RNA. The pyrimidine deoxyribonucleoside triphosphates dCTP and dTTP are incorporated into DNA while the ribonucleoside triphosphates CTP and UTP are incorporated into RNA. In addition, their diphosphates form activated derivatives of other molecules, such as UDP-α-D-glucose, CMP-3-deoxy-β-D-manno-octulosonate and dTDP-α-D-fucopyranose, for use in biosynthesis of polysaccharides, glycoproteins and phospholipids [PMID 9576794, 12369616, 16024685, 16669783]. In addition to de novo biosynthesis, salvage pathways reutilize exogenous free bases and nucleosides and some of the resulting pyrimidine nucleotides can enter the de novo biosynthesis pathways (see pyrimidine ribonucleosides salvage I, pyrimidine nucleobases salvage I and pyrimidine deoxyribonucleosides salvage). The de novo biosynthetic pathways consume relatively large amounts of high energy phosphate and reducing power, and thus organisms prefer to use salvage pathways when possible. However, the de novo biosynthetic pathways are necessary when exogenous precursors are limiting. In order to conserve resources, the de novo pathways are regulated both by allosteric enzymes and at the gene expression level. These essential, evolutionarily conserved biosynthetic and salvage pathways are found in both prokaryotes and eukaryotes. The pyrimidine nucleotide de novo biosynthetic pathway derives in part from the central metabolic precursors oxaloacetate and D-ribose 5-phosphate. L-aspartate, a precursor of pyrimidine ribonucleotides, is derived from oxaloacetate, which is generated in the TCA cycle. About This Pathway The de novo biosynthesis of UMP appears to be one of the most ancient biochemical pathways as it is evolutionary conserved in all species. The pathway converts hydrogencarbonate, L-glutamine, L-aspartate and 5-phospho-α-D-ribose 1-diphosphate (PRPP) to UMP (UMP), a pyrimidine nucleotide that can be subsequently converted to all other pyrimidine nucleotides. The enzyme UMP kinase catalyzes the phosphorylation of UMP to form UDP. The eukaryotic enzyme also catalyzes the phosphorylation of CMP to CDP, and was thus named UMP/CMP kinase [PMID 15604701]. The penultimate enzyme in this pathway, nucleoside diphosphate kinase (NDK), catalyzes a reaction in which the terminal phosphate of a nucleoside triphosphate is transferred to a nucleoside diphosphate - in this case, the transfer of a phosphate from the purine ATP to the pyrimidine UDP, forming UTP. The enzyme has a broad substrate specificity, and is involved in the biosynthesis of several nucleoside-triphosphates, including formation of CTP from CDP. Interconversion between thymidine and cytidine nucleotides is possible only at the level of nucleoside triphosphates, by the glutamine (or ammonia)-dependent enzyme CTP synthase.
